L-valine biosynthesis in Gemmobacter caeni

Class: Amino-acid biosynthesis. Proteins placed by automatic annotation (unreviewed entries).

Sub-pathway: L-valine from pyruvate
Step 1 of 4: acetolactate synthase (EC 2.2.1.6). Genes: C8N34_10975 (A0A2T6AXN5), C8N34_10976 (A0A2T6AXP7)
  2 pyruvate + H(+) = (2S)-2-acetolactate + CO2 [RHEA:25249]
Step 2 of 4: ketol-acid reductoisomerase (NADP(+)) (EC 1.1.1.86); ketol-acid reductoisomerase [NAD(P)(+)] (EC 1.1.1.383). Genes: ilvC (C8N34_101405, A0A2T6BBP9)
  (2R)-2,3-dihydroxy-3-methylbutanoate + NADP(+) = (2S)-2-acetolactate + NADPH + H(+) [RHEA:22068]
  (2R,3R)-2,3-dihydroxy-3-methylpentanoate + NADP(+) = (S)-2-ethyl-2-hydroxy-3-oxobutanoate + NADPH + H(+) [RHEA:13493]
Step 4 of 4: branched-chain-amino-acid transaminase (EC 2.6.1.42). Genes: ilvE (C8N34_104199, A0A2T6B4U1)
  L-isoleucine + 2-oxoglutarate = (S)-3-methyl-2-oxopentanoate + L-glutamate [RHEA:24801]
  L-valine + 2-oxoglutarate = 3-methyl-2-oxobutanoate + L-glutamate [RHEA:24813]
  L-leucine + 2-oxoglutarate = 4-methyl-2-oxopentanoate + L-glutamate [RHEA:18321]
